Organism: Elaeis guineensis
Source: MapMan bin assignment (PLAZA 5.0)

Genes assigned to this bin (2):
- p5.00_sc00116_p0018
- p5.00_sc01655_p0001

MapMan bin: Cell cycle organisation > cytokinesis > cell-plate formation > SNARE cell-plate vesicle fusion complex > Qc-SNARE component SYP71
Identifier: 13.4.2.3.3
Parent bin: Cell cycle organisation > cytokinesis > cell-plate formation > SNARE cell-plate vesicle fusion complex
